Organism: Micromonospora halophytica. Proteins placed by automatic annotation (unreviewed entries).

Member: anhydro-N-acetylmuramic acid kinase (EC 2.7.1.170). Genes: anmK (GA0070560_10788, A0A1C5I222)
  1,6-anhydro-N-acetyl-beta-muramate + ATP + H2O = N-acetyl-D-muramate 6-phosphate + ADP + H(+) [RHEA:24952]

Pathway: peptidoglycan recycling (cell wall biogenesis) in Micromonospora halophytica.
